NAD(+) biosynthesis in Tsuneonella dongtanensis

Class: Cofactor biosynthesis. Proteins placed by automatic annotation (unreviewed entries).

Sub-pathway: iminoaspartate from L-aspartate (oxidase route)
Step 1 of 1: L-aspartate oxidase (EC 1.4.3.16). Genes: nadB (A6F68_00698, A0A1B2AAN7)
  L-aspartate + O2 = iminosuccinate + H2O2 [RHEA:25876]

Sub-pathway: quinolinate from L-kynurenine
Step 2 of 3: kynureninase (EC 3.7.1.3). Genes: kynU (A6F68_02505, A0A1B2AFV7)
  L-kynurenine + H2O = anthranilate + L-alanine + H(+) [RHEA:16813]
  3-hydroxy-L-kynurenine + H2O = 3-hydroxyanthranilate + L-alanine + H(+) [RHEA:25143]

Sub-pathway: quinolinate from iminoaspartate
Step 1 of 1: quinolinate synthase (EC 2.5.1.72). Genes: nadA (A6F68_00964, A0A1B2ABF7)
  iminosuccinate + dihydroxyacetone phosphate = quinolinate + phosphate + 2 H2O + H(+) [RHEA:25888]

Sub-pathway: nicotinate D-ribonucleotide from quinolinate
Step 1 of 1: nicotinate-nucleotide diphosphorylase (carboxylating) (EC 2.4.2.19). Genes: nadC (A6F68_00546, A0A1B2AAF2)
  nicotinate beta-D-ribonucleotide + CO2 + diphosphate = quinolinate + 5-phospho-alpha-D-ribose 1-diphosphate + 2 H(+) [RHEA:12733]

Sub-pathway: deamido-NAD(+) from nicotinate D-ribonucleotide
Step 1 of 1: nicotinate-nucleotide adenylyltransferase (EC 2.7.7.18). Genes: nadD (A6F68_00433, A0A1B2AA65)
  nicotinate beta-D-ribonucleotide + ATP + H(+) = deamido-NAD(+) + diphosphate [RHEA:22860]

Sub-pathway: NAD(+) from deamido-NAD(+) (L-Gln route)
Step 1 of 1: NAD(+) synthase (glutamine-hydrolyzing) (EC 6.3.5.1). Genes: nadE (A6F68_01738, A0A1B2ADM0)
  deamido-NAD(+) + L-glutamine + ATP + H2O = L-glutamate + AMP + diphosphate + NAD(+) + H(+) [RHEA:24384]
